L-leucine biosynthesis in Alkalicoccus saliphilus

Class: Amino-acid biosynthesis. Proteins placed by automatic annotation (unreviewed entries).

Sub-pathway: L-leucine from 3-methyl-2-oxobutanoate
Step 1 of 4: 2-isopropylmalate synthase (EC 2.3.3.13). Genes: leuA (C6Y45_08445, A0A2T4U6H9)
  3-methyl-2-oxobutanoate + acetyl-CoA + H2O = (2S)-2-isopropylmalate + CoA + H(+) [RHEA:21524]
Step 2 of 4: 3-isopropylmalate dehydratase (EC 4.2.1.33). Genes: leuC (C6Y45_08455, A0A2T4U6H7), leuD (C6Y45_08460, A0A2T4U6L3)
  (2R,3S)-3-isopropylmalate = (2S)-2-isopropylmalate [RHEA:32287]
Step 3 of 4: 3-isopropylmalate dehydrogenase (EC 1.1.1.85). Genes: leuB (C6Y45_08450, A0A2T4U6H5)
  (2R,3S)-3-isopropylmalate + NAD(+) = 4-methyl-2-oxopentanoate + CO2 + NADH [RHEA:32271]
Step 4 of 4: branched-chain-amino-acid transaminase (EC 2.6.1.42). Genes: ilvE (C6Y45_08425, A0A2T4U6G9)
  L-leucine + 2-oxoglutarate = 4-methyl-2-oxopentanoate + L-glutamate [RHEA:18321]
  L-isoleucine + 2-oxoglutarate = (S)-3-methyl-2-oxopentanoate + L-glutamate [RHEA:24801]
  L-valine + 2-oxoglutarate = 3-methyl-2-oxobutanoate + L-glutamate [RHEA:24813]
Step 4 of 4: branched-chain-amino-acid transaminase (EC 2.6.1.42). Genes: C6Y45_05815 (A0A2T4U821)
  L-leucine + 2-oxoglutarate = 4-methyl-2-oxopentanoate + L-glutamate [RHEA:18321]
  L-valine + 2-oxoglutarate = 3-methyl-2-oxobutanoate + L-glutamate [RHEA:24813]
  L-isoleucine + 2-oxoglutarate = (S)-3-methyl-2-oxopentanoate + L-glutamate [RHEA:24801]
